Staphylococcus aureus USA300-SUR16
==================================

Carbohydrate-active enzymes of this genome, by CAZy family (locus or protein name [GenBank protein]).
Taxonomy ID: 1280
Lineage: cellular organisms; Bacteria; Bacillati; Bacillota; Bacilli; Caryophanales; Staphylococcaceae; Staphylococcus
Glycoside Hydrolases (GH) in 16 proteins; GlycosylTransferases (GT) in 22 proteins; Polysaccharide Lyases (PL) in 1 proteins; Carbohydrate Esterases (CE) in 2 proteins; Carbohydrate-Binding Modules (CBM) in 6 proteins

GH1
  AYM29_12230 [AQR28999.1]
  AYM29_01380 [AQR26957.1]
GH13
  AYM29_08420 [AQR28308.1]
  AYM29_02395 [AQR27152.1]
GH32
  AYM29_11345 [AQR28841.1]
GH73
  AYM29_14730 [AQR29483.1]
  AYM29_09795 [AQR28576.1]
  AYM29_05585 [AQR27756.1]
  AYM29_04855 [AQR27614.1]
  AYM29_12850 [AQR29120.1]
  AYM29_03310 [AQR27313.1]
GH170
  AYM29_01005 [AQR26885.1]
GHnc
  AYM29_10975 [AQR28768.1]
  AYM29_11680 [AQR28900.1]
  AYM29_14300 [AQR29400.1]
  AYM29_08070 [AQR28242.1]
GT2
  AYM29_14840 [AQR29505.1]
  AYM29_03470 [AQR27345.1]
  AYM29_14270 [AQR29394.1]
  AYM29_03810 [AQR27412.1]
  AYM29_01340 [AQR26949.1]
GT4
  AYM29_00840 [AQR26853.1]
  AYM29_14750 [AQR29487.1]
  AYM29_00685 [AQR26825.1]
  AYM29_07810 [AQR28191.1]
  AYM29_02965 [AQR27246.1]
  AYM29_02970 [AQR27247.1]
  AYM29_00855 [AQR26856.1]
  AYM29_05495 [AQR27738.1]
GT8
  AYM29_14745 [AQR29486.1]
GT26
  AYM29_03450 [AQR27341.1]
GT28
  AYM29_07590 [AQR28149.1]
  AYM29_05385 [AQR27719.1]
GT51
  AYM29_10535 [AQR28681.1]
  AYM29_07770 [AQR28183.1]
  AYM29_09550 [AQR28528.1]
GT119
  AYM29_05900 [AQR27819.1]
  AYM29_11615 [AQR28887.1]
PL8
  AYM29_12305 [AQR29012.1]
CE4
  AYM29_14850 [AQR29507.1]
CE9
  AYM29_03795 [AQR27409.1]
CBM50
  AYM29_00580 [AQR26804.1]
  AYM29_07940 [AQR28216.1]
  AYM29_06620 [AQR27960.1]
  AYM29_04095 [AQR27466.1]
CBM50+CBM50
  AYM29_03600 [AQR27371.1]
CBM50+CBM50+CBM50
  AYM29_02340 [AQR27142.1]